Target: Ube2i
Organism: Mus musculus (translated from human by orthology)
Evidence: text mining, prediction, high-throughput screens or automatic expansion of pathway diagrams; not curated as such by hand
Identifier: P63280
Protein name: SUMO-conjugating enzyme UBC9

Text-mined or predicted regulation:
Foxl2 (Forkhead box protein L2) induces transcription of Ube2i [ExTRI; PMID 19744555]
Nr2f1 induces transcription of Ube2i [ExTRI; PMID 14765993]
Nr3c2 induces transcription of Ube2i [ExTRI; PMID 17105732]
Zbtb17 (Zinc finger and BTB domain-containing protein 17) induces transcription of Ube2i [ExTRI; PMID 17164289]
Transcription factors without a cited paper, each regulates transcription of Ube2i: Atf1, Creb1 [RegNetwork, TRED, DoRothEA confidence D]; Cebpa, Ctcf, Fos, Foxa1, Gata2, Gata3, Hif1a, Hnf4a, Mitf, Prdm14, Stat1, Tfap2c [PAZAR, DoRothEA confidence D]; E2f4, Znf263 [ARACNe-GTEx, PAZAR, DoRothEA confidence D]; Egr1, Ets1 [JASPAR, PAZAR, DoRothEA confidence C]; Esr2 [JASPAR, ReMap, DoRothEA confidence C]; Irf3, Rara, Smad5, Srebf2 [ReMap, DoRothEA confidence D]
Phosphorylation at Ser71 by Mapkapk5 [PhosphoNetworks]; Gm42878 [PhosphoNetworks]